Erythritol degradation in Paramagnetospirillum magneticum AMB-1

Class: Carbohydrate metabolism. Proteins placed by automatic annotation (unreviewed entries).

Member: L-erythrulose-1-phosphate isomerase (EC 5.3.1.33). Genes: tpiA (amb1819, Q2W6A2)
  L-erythrulose 1-phosphate = D-erythrulose 4-phosphate [RHEA:49588]
